Organism: Rubrivivax gelatinosus IL144. Proteins placed by automatic annotation (unreviewed entries).

Sub-pathway: acetoacetate and fumarate from L-phenylalanine
Step 1 of 6: phenylalanine 4-monooxygenase (EC 1.14.16.1). Genes: phhA (RGE_43970, I0HXJ6)
  (6R)-L-erythro-5,6,7,8-tetrahydrobiopterin + L-phenylalanine + O2 = (4aS,6R)-4a-hydroxy-L-erythro-5,6,7,8-tetrahydrobiopterin + L-tyrosine [RHEA:20273]

Not placed at a step:
Other members. Genes: RGE_26760 (I0HSM8)

Pathway: L-phenylalanine degradation (amino-acid degradation) in Rubrivivax gelatinosus IL144.
